Pyridoxine 5'-phosphate biosynthesis in Lacibacter sediminis

Class: Cofactor biosynthesis. Proteins placed by automatic annotation (unreviewed entries).

Sub-pathway: pyridoxine 5'-phosphate from D-erythrose 4-phosphate
Step 3 of 5: phosphoserine transaminase (EC 2.6.1.52). Genes: serC (H4075_02220, A0A7G5XHT0)
  O-phospho-L-serine + 2-oxoglutarate = 3-phosphooxypyruvate + L-glutamate [RHEA:14329]
  4-(phosphooxy)-L-threonine + 2-oxoglutarate = (R)-3-hydroxy-2-oxo-4-phosphooxybutanoate + L-glutamate [RHEA:16573]
Step 5 of 5: pyridoxine 5'-phosphate synthase (EC 2.6.99.2). Genes: pdxJ (H4075_10150, A0A7G5XM03)
  3-amino-2-oxopropyl phosphate + 1-deoxy-D-xylulose 5-phosphate = pyridoxine 5'-phosphate + phosphate + 2 H2O + H(+) [RHEA:15265]
